MapMan bin: Cell cycle organisation > organelle division > plastid division > ARC5-recruitment factor (PDV)
Species: Cenchrus purpureus
Database: MapMan bin assignment (PLAZA 5.0)
Identifier: 13.6.1.4
Parent bin: Cell cycle organisation > organelle division > plastid division

Genes assigned to this bin (8):
- GWHGAORA009845
- GWHGAORA009855
- GWHGAORA009858
- GWHGAORA016120
- GWHGAORA034243
- GWHGAORA040724
- GWHGAORA046446
- GWHGAORA059120
